S-adenosyl-L-methionine biosynthesis in Alishewanella jeotgali KCTC 22429

Class: Amino-acid biosynthesis. Proteins placed by automatic annotation (unreviewed entries).

Sub-pathway: S-adenosyl-L-methionine from L-methionine
Step 1 of 1: methionine adenosyltransferase (EC 2.5.1.6). Genes: metK (AJE_03156, H3ZBC6)
  L-methionine + ATP + H2O = S-adenosyl-L-methionine + phosphate + diphosphate [RHEA:21080]
